ecHepG2_batch (ecModels, ecHepG2): Cysteine and methionine metabolism
Organism: Homo sapiens
75 reactions and 31 genes.

1. HMR_8062
   dehydroalanine + H+ + NADPH + PAPS => L-cysteate + NADP+ + PAP  (cytosol)

2. (reversible) (arm) (arm_HMR_8066_REV)
   AKG + L-cysteate => pmet_HMR_8066_REV  (cytosol)
   Genes: GOT1 or GOT2

3. (reversible) (No1) (HMR_8066_REVNo1)
   8.6266e-07 prot_P17174 [extracellular] + pmet_HMR_8066_REV [cytosol] => 3-sulfopyruvate [cytosol] + glutamate [cytosol]
   Genes: GOT1

4. (arm) (arm_HMR_8066)
   3-sulfopyruvate + glutamate => pmet_HMR_8066  (cytosol)
   Genes: GOT1 or GOT2

5. (No1) (HMR_8066No1)
   8.6266e-07 prot_P17174 [extracellular] + pmet_HMR_8066 [cytosol] => AKG [cytosol] + L-cysteate [cytosol]
   Genes: GOT1

6. (arm) (arm_HMR_3912)
   AKG + cysteine => pmet_HMR_3912  (cytosol)
   Genes: GOT1 or GOT2

7. (No1) (HMR_3912No1)
   8.6266e-07 prot_P17174 [extracellular] + pmet_HMR_3912 [cytosol] => glutamate [cytosol] + mercaptopyruvate [cytosol]
   Genes: GOT1

8. (No1) (HMR_5391No1)
   4-methylthio-2-oxobutanoic acid [cytosol] + glutamate [cytosol] + 3.3467e-06 prot_P17735 [extracellular] => AKG [cytosol] + methionine [cytosol]
   Genes: TAT

9. (arm) (arm_HMR_3875)
   ATP + H2O + methionine => pmet_HMR_3875  (cytosol)
   Genes: MAT2B or MAT1A or MAT2A

10. (No1) (HMR_3875No1)
   pmet_HMR_3875 [cytosol] + 3.1458 prot_Q9NZL9 [extracellular] => Pi [cytosol] + PPi [cytosol] + SAM [cytosol]
   Genes: MAT2B

11. (No2) (HMR_3875No2)
   pmet_HMR_3875 [cytosol] + 3.1458 prot_Q00266 [extracellular] => Pi [cytosol] + PPi [cytosol] + SAM [cytosol]
   Genes: MAT1A

12. (No3) (HMR_3875No3)
   pmet_HMR_3875 [cytosol] + 3.1458 prot_P31153 [extracellular] => Pi [cytosol] + PPi [cytosol] + SAM [cytosol]
   Genes: MAT2A

13. (reversible) (arm) (arm_HMR_3912_REV)
   glutamate + mercaptopyruvate => pmet_HMR_3912_REV  (cytosol)
   Genes: GOT1 or GOT2

14. (reversible) (No1) (HMR_3912_REVNo1)
   8.6266e-07 prot_P17174 [extracellular] + pmet_HMR_3912_REV [cytosol] => AKG [cytosol] + cysteine [cytosol]
   Genes: GOT1

15. (No1) (HMR_4302No1)
   cysteine [cytosol] + H2O [cytosol] + 3.7037e-05 prot_P32929 [extracellular] => H2S [cytosol] + NH3 [cytosol] + pyruvate [cytosol]
   Genes: CTH

16. (No1) (HMR_4323No1)
   H2S [cytosol] + serine [cytosol] + 7.1225e-06 prot_P35520 [extracellular] => cysteine [cytosol] + H2O [cytosol]
   Genes: CBS

17. (reversible) (arm) (arm_HMR_3995_REV)
   2 cysteine + NADP+ => pmet_HMR_3995_REV  (cytosol)
   Genes: ATG9B or TXNRD2 or TXNRD3 or TXNRD1

18. (reversible) (No1) (HMR_3995_REVNo1)
   5.9647e-06 prot_Q674R7 [extracellular] + pmet_HMR_3995_REV [cytosol] => cystine [cytosol] + H+ [cytosol] + NADPH [cytosol]
   Genes: ATG9B

19. (arm) (arm_HMR_3995)
   cystine + H+ + NADPH => pmet_HMR_3995  (cytosol)
   Genes: ATG9B or TXNRD2 or TXNRD3 or TXNRD1

20. (No1) (HMR_3995No1)
   pmet_HMR_3995 [cytosol] + 8.3417e-06 prot_Q674R7 [extracellular] => 2 cysteine [cytosol] + NADP+ [cytosol]
   Genes: ATG9B

21. (No2) (HMR_3995No2)
   8.3417e-06 prot_Q9NNW7 [extracellular] + pmet_HMR_3995 [cytosol] => 2 cysteine [cytosol] + NADP+ [cytosol]
   Genes: TXNRD2

22. (No3) (HMR_3995No3)
   8.3417e-06 prot_Q86VQ6 [extracellular] + pmet_HMR_3995 [cytosol] => 2 cysteine [cytosol] + NADP+ [cytosol]
   Genes: TXNRD3

23. (No4) (HMR_3995No4)
   8.3417e-06 prot_Q16881 [extracellular] + pmet_HMR_3995 [cytosol] => 2 cysteine [cytosol] + NADP+ [cytosol]
   Genes: TXNRD1

24. (reversible) (No2) (HMR_3995_REVNo2)
   5.9647e-06 prot_Q9NNW7 [extracellular] + pmet_HMR_3995_REV [cytosol] => cystine [cytosol] + H+ [cytosol] + NADPH [cytosol]
   Genes: TXNRD2

25. (reversible) (No3) (HMR_3995_REVNo3)
   5.9647e-06 prot_Q86VQ6 [extracellular] + pmet_HMR_3995_REV [cytosol] => cystine [cytosol] + H+ [cytosol] + NADPH [cytosol]
   Genes: TXNRD3

26. (reversible) (No4) (HMR_3995_REVNo4)
   5.9647e-06 prot_Q16881 [extracellular] + pmet_HMR_3995_REV [cytosol] => cystine [cytosol] + H+ [cytosol] + NADPH [cytosol]
   Genes: TXNRD1

27. (reversible) (No2) (HMR_3912_REVNo2)
   1.1871e-06 prot_P00505 [extracellular] + pmet_HMR_3912_REV [cytosol] => AKG [cytosol] + cysteine [cytosol]
   Genes: GOT2

28. (arm) (arm_HMR_3928)
   mercaptopyruvate + sulfite => pmet_HMR_3928  (cytosol)
   Genes: MPST or TST

29. (No1) (HMR_3928No1)
   pmet_HMR_3928 [cytosol] + 1.213e-06 prot_P25325 [extracellular] => H2S2O3 [cytosol] + pyruvate [cytosol]
   Genes: MPST

30. (No2) (HMR_3928No2)
   pmet_HMR_3928 [cytosol] + 5.171e-05 prot_Q16762 [extracellular] => H2S2O3 [cytosol] + pyruvate [cytosol]
   Genes: TST

31. (arm) (arm_HMR_6515)
   mercaptopyruvate + sulfite => pmet_HMR_6515  (cytosol)
   Genes: MPST or TST

32. (No1) (HMR_6515No1)
   1.213e-06 prot_P25325 [extracellular] + pmet_HMR_6515 [cytosol] => pyruvate [cytosol] + thiosulfate [cytosol]
   Genes: MPST

33. (No2) (HMR_6515No2)
   5.171e-05 prot_Q16762 [extracellular] + pmet_HMR_6515 [cytosol] => pyruvate [cytosol] + thiosulfate [cytosol]
   Genes: TST

34. (arm) (arm_HMR_6518)
   hydrogen-cyanide + mercaptopyruvate => pmet_HMR_6518  (cytosol)
   Genes: MPST or TST

35. (No1) (HMR_6518No1)
   1.213e-06 prot_P25325 [extracellular] + pmet_HMR_6518 [cytosol] => pyruvate [cytosol] + thiocyanate [cytosol]
   Genes: MPST

36. (No2) (HMR_6518No2)
   5.171e-05 prot_Q16762 [extracellular] + pmet_HMR_6518 [cytosol] => pyruvate [cytosol] + thiocyanate [cytosol]
   Genes: TST

37. (reversible) (arm) (arm_HMR_6519_REV)
   H+ + mercaptopyruvate + NADH => pmet_HMR_6519_REV  (cytosol)
   Genes: LDHB or UEVLD

38. (reversible) (No1) (HMR_6519_REVNo1)
   1.0415e-06 prot_P07195 [extracellular] + pmet_HMR_6519_REV [cytosol] => 3-mercaptolactate [cytosol] + NAD+ [cytosol]
   Genes: LDHB

39. (arm) (arm_HMR_6519)
   3-mercaptolactate + NAD+ => pmet_HMR_6519  (cytosol)
   Genes: LDHB or UEVLD

40. (No1) (HMR_6519No1)
   4.6296e-06 prot_P07195 [extracellular] + pmet_HMR_6519 [cytosol] => H+ [cytosol] + mercaptopyruvate [cytosol] + NADH [cytosol]
   Genes: LDHB

41. (No2) (HMR_6519No2)
   4.6296e-06 prot_Q8IX04 [extracellular] + pmet_HMR_6519 [cytosol] => H+ [cytosol] + mercaptopyruvate [cytosol] + NADH [cytosol]
   Genes: UEVLD

42. (reversible) (No2) (HMR_6519_REVNo2)
   1.0415e-06 prot_Q8IX04 [extracellular] + pmet_HMR_6519_REV [cytosol] => 3-mercaptolactate [cytosol] + NAD+ [cytosol]
   Genes: UEVLD

43. (No2) (HMR_3912No2)
   6.3131e-07 prot_P00505 [extracellular] + pmet_HMR_3912 [cytosol] => glutamate [cytosol] + mercaptopyruvate [cytosol]
   Genes: GOT2

44. (No2) (HMR_8066No2)
   6.3131e-07 prot_P00505 [extracellular] + pmet_HMR_8066 [cytosol] => AKG [cytosol] + L-cysteate [cytosol]
   Genes: GOT2

45. (reversible) (No1) (HMR_8068_REVNo1)
   3-sulfopyruvate [cytosol] + H+ [cytosol] + NADH [cytosol] + 3.5251e-08 prot_P40925 [extracellular] => (S)-3-sulfolactate [cytosol] + NAD+ [cytosol]
   Genes: MDH1

46. (No1) (HMR_8068No1)
   (S)-3-sulfolactate [cytosol] + NAD+ [cytosol] + 1.8519e-06 prot_P40925 [extracellular] => 3-sulfopyruvate [cytosol] + H+ [cytosol] + NADH [cytosol]
   Genes: MDH1

47. (reversible) (No2) (HMR_8066_REVNo2)
   6.3131e-07 prot_P00505 [extracellular] + pmet_HMR_8066_REV [cytosol] => 3-sulfopyruvate [cytosol] + glutamate [cytosol]
   Genes: GOT2

48. (arm) (arm_HMR_3877)
   H2O + SAH => pmet_HMR_3877  (cytosol)
   Genes: AHCY or AHCYL2 or AHCYL1

49. (No1) (HMR_3877No1)
   pmet_HMR_3877 [cytosol] + 4.1671e-08 prot_P23526 [extracellular] => adenosine [cytosol] + homocysteine [cytosol]
   Genes: AHCY

50. (No1) (HMR_3879No1)
   homocysteine [cytosol] + serine [cytosol] + 8.1699e-06 prot_P35520 [extracellular] => H2O [cytosol] + L-cystathionine [cytosol]
   Genes: CBS

51. (No1) (HMR_3881No1)
   H2O [cytosol] + L-cystathionine [cytosol] + 3.7037e-05 prot_P32929 [extracellular] => 2-oxobutyrate [cytosol] + cysteine [cytosol] + NH3 [cytosol]
   Genes: CTH

52. (No1) (HMR_3917No1)
   5-methyl-THF [cytosol] + homocysteine [cytosol] + 4.1173e-05 prot_Q99707 [extracellular] => methionine [cytosol] + THF [cytosol]
   Genes: MTR

53. (No2) (HMR_3877No2)
   pmet_HMR_3877 [cytosol] + 4.1671e-08 prot_Q96HN2 [extracellular] => adenosine [cytosol] + homocysteine [cytosol]
   Genes: AHCYL2

54. (No3) (HMR_3877No3)
   pmet_HMR_3877 [cytosol] + 4.1671e-08 prot_O43865 [extracellular] => adenosine [cytosol] + homocysteine [cytosol]
   Genes: AHCYL1

55. (No1) (HMR_5385No1)
   methylthioribose-1p [cytosol] + 8.3417e-08 prot_Q9BV20 [extracellular] => S-methyl-5-thio-D-ribulose-1-phosphate [cytosol]
   Genes: MRI1

56. (No1) (HMR_5386No1)
   S-methyl-5-thio-D-ribulose-1-phosphate [cytosol] + 1.6835e-05 prot_Q96GX9 [extracellular] => 2,3-diketo-5-methylthiopentyl-1-phosphate [cytosol] + H2O [cytosol]
   Genes: APIP

57. (No1) (HMR_5387No1)
   2,3-diketo-5-methylthiopentyl-1-phosphate [cytosol] + H2O [cytosol] + 2.8044e-05 prot_Q9UHY7 [extracellular] => 1,2-dihydroxy-5-(methylthio)pent-1-en-3-one [cytosol] + Pi [cytosol]
   Genes: ENOPH1

58. (No1) (HMR_5388No1)
   1,2-dihydroxy-5-(methylthio)pent-1-en-3-one [cytosol] + O2 [cytosol] + 2.354e-05 prot_Q9BV57 [extracellular] => 3-(methylthio)propionic acid [cytosol] + CO [cytosol] + formate [cytosol]
   Genes: ADI1

59. (No1) (HMR_5389No1)
   1,2-dihydroxy-5-(methylthio)pent-1-en-3-one [cytosol] + O2 [cytosol] + 2.354e-05 prot_Q9BV57 [extracellular] => 4-methylthio-2-oxobutanoic acid [cytosol] + formate [cytosol]
   Genes: ADI1

60. (arm) (arm_HMR_8641)
   DNA + SAM => pmet_HMR_8641  (nucleus)
   Genes: DNMT3B or TRDMT1 or DNMT3A or DNMT1

61. (No1) (HMR_8641No1)
   pmet_HMR_8641 [nucleus] + 0.021368 prot_Q9UBC3 [extracellular] => DNA-5-methylcytosine [nucleus] + H+ [nucleus] + SAH [nucleus]
   Genes: DNMT3B

62. (No2) (HMR_8641No2)
   pmet_HMR_8641 [nucleus] + 0.021368 prot_O14717 [extracellular] => DNA-5-methylcytosine [nucleus] + H+ [nucleus] + SAH [nucleus]
   Genes: TRDMT1

63. (No3) (HMR_8641No3)
   pmet_HMR_8641 [nucleus] + 0.021368 prot_Q9Y6K1 [extracellular] => DNA-5-methylcytosine [nucleus] + H+ [nucleus] + SAH [nucleus]
   Genes: DNMT3A

64. (No4) (HMR_8641No4)
   pmet_HMR_8641 [nucleus] + 0.021368 prot_P26358 [extracellular] => DNA-5-methylcytosine [nucleus] + H+ [nucleus] + SAH [nucleus]
   Genes: DNMT1

65. (No1) (HMR_4189No1)
   H2O [mitochondria] + O2 [mitochondria] + sulfite [mitochondria] + 9.8853e-06 prot_P51687 [extracellular] => H2O2 [mitochondria] + sulfate [mitochondria]
   Genes: SUOX

66. (arm) (arm_HMR_6520)
   hydrogen-cyanide + thiosulfate => pmet_HMR_6520  (mitochondria)
   Genes: MPST or TST

67. (No1) (HMR_6520No1)
   2.4582e-05 prot_P25325 [extracellular] + pmet_HMR_6520 [mitochondria] => sulfite [mitochondria] + thiocyanate [mitochondria]
   Genes: MPST

68. (reversible) (arm) (arm_HMR_6520_REV)
   sulfite + thiocyanate => pmet_HMR_6520_REV  (mitochondria)
   Genes: MPST or TST

69. (reversible) (No1) (HMR_6520_REVNo1)
   1.213e-06 prot_P25325 [extracellular] + pmet_HMR_6520_REV [mitochondria] => hydrogen-cyanide [mitochondria] + thiosulfate [mitochondria]
   Genes: MPST

70. (reversible) (No2) (HMR_6520_REVNo2)
   5.171e-05 prot_Q16762 [extracellular] + pmet_HMR_6520_REV [mitochondria] => hydrogen-cyanide [mitochondria] + thiosulfate [mitochondria]
   Genes: TST

71. (No2) (HMR_6520No2)
   2.5961e-05 prot_Q16762 [extracellular] + pmet_HMR_6520 [mitochondria] => sulfite [mitochondria] + thiocyanate [mitochondria]
   Genes: TST

72. (No1) (HMR_8067No1)
   3-sulfopyruvate [mitochondria] + glutamate [mitochondria] + 6.3131e-07 prot_P00505 [extracellular] => AKG [mitochondria] + L-cysteate [mitochondria]
   Genes: GOT2

73. (reversible) (No1) (HMR_8067_REVNo1)
   AKG [mitochondria] + L-cysteate [mitochondria] + 6.3131e-07 prot_P00505 [extracellular] => 3-sulfopyruvate [mitochondria] + glutamate [mitochondria]
   Genes: GOT2

74. (reversible) (No1) (HMR_8069_REVNo1)
   3-sulfopyruvate [mitochondria] + H+ [mitochondria] + NADH [mitochondria] + 3.5251e-08 prot_P40926 [extracellular] => (S)-3-sulfolactate [mitochondria] + NAD+ [mitochondria]
   Genes: MDH2

75. (No1) (HMR_8069No1)
   (S)-3-sulfolactate [mitochondria] + NAD+ [mitochondria] + 1.8519e-06 prot_P40926 [extracellular] => 3-sulfopyruvate [mitochondria] + H+ [mitochondria] + NADH [mitochondria]
   Genes: MDH2

Genes: MAT2B, MAT1A, MAT2A, AHCY, AHCYL2, AHCYL1, CBS, CTH, GOT1, GOT2, MTR, MPST, TST, ATG9B, TXNRD2, TXNRD3, TXNRD1, SUOX, MRI1, APIP, ENOPH1, ADI1, TAT, LDHB, UEVLD, MDH1, MDH2, DNMT3B, TRDMT1, DNMT3A, DNMT1